Phosphatidylethanolamine biosynthesis in Altericroceibacterium spongiae

Class: Phospholipid metabolism. Proteins placed by automatic annotation (unreviewed entries).

Sub-pathway: phosphatidylethanolamine from CDP-diacylglycerol
Step 2 of 2: phosphatidylserine decarboxylase (EC 4.1.1.65). Genes: psd (D6851_08160, A0A420EMY4)
  a 1,2-diacyl-sn-glycero-3-phospho-L-serine + H(+) = a 1,2-diacyl-sn-glycero-3-phosphoethanolamine + CO2 [RHEA:20828]
